MapMan bin: Secondary metabolism > betaines > glycinebetaine biosynthesis > choline monooxygenase
Species: Solanum lycopersicum
Database: MapMan bin assignment (PLAZA 5.0)
Identifier: 9.3.1.1
Parent bin: Secondary metabolism > betaines > glycinebetaine biosynthesis

Genes assigned to this bin (2):
- LOC101249833 (choline monooxygenase, chloroplastic-like)
- Solyc07g008300.3
